Organism: Lonicera japonica
Source: MapMan bin assignment (PLAZA 5.0)

Genes assigned to this bin (2):
- Lj5A499T12
- Lj5C499G2

MapMan bin: Protein modification > lipidation > glycophosphatidylinositol (GPI) anchor addition > GPI pre-assembly > GPI N-acetylglucosamine transferase complex > component PIG-Q
Identifier: 18.3.4.1.1.5
Parent bin: Protein modification > lipidation > glycophosphatidylinositol (GPI) anchor addition > GPI pre-assembly > GPI N-acetylglucosamine transferase complex
